OGLUM12G00290 targets
Oryza glumaepatula, PlantRegMap

Method: promoter scan with the factor's binding motif, no further support

Genes with the motif in their promoter (953):
OGLUM06G24220, OGLUM12G16280, OGLUM03G20080, EPlOGLuG00000001876, OGLUM04G19130, EPlOGLuG00000001685, OGLUM05G03360, OGLUM02G21800, EPlOGLuG00000000484, OGLUM09G15450, OGLUM01G22650, OGLUM05G02850, OGLUM02G30470, OGLUM11G20910, OGLUM01G25400, OGLUM01G01810, EPlOGLuG00000001750, OGLUM04G04360, OGLUM01G49050, OGLUM06G28570, OGLUM07G11400, OGLUM05G12200, OGLUM01G47160, OGLUM02G24180, EPlOGLuG00000002199,
OGLUM05G13510, OGLUM07G06800, OGLUM07G05010, EPlOGLuG00000002035, EPlOGLuG00000002555, OGLUM01G36370, OGLUM06G09640, OGLUM04G07490, EPlOGLuG00000000445, OGLUM04G13610, OGLUM04G15990, OGLUM07G20390, OGLUM05G13650, OGLUM05G01780, OGLUM05G09400, OGLUM07G19670, OGLUM12G13530, OGLUM07G12100, OGLUM11G03870, OGLUM10G04910, EPlOGLuG00000001046, OGLUM01G28260, EPlOGLuG00000000858, OGLUM07G01370, OGLUM08G21180,
OGLUM03G25730, OGLUM11G09270, OGLUM12G01190, OGLUM07G22290, OGLUM05G22680, OGLUM09G02570, EPlOGLuG00000000067, OGLUM04G25340, OGLUM11G11850, OGLUM07G21440, OGLUM09G05040, OGLUM08G12360, OGLUM06G20780, OGLUM08G16610, OGLUM03G39070, OGLUM06G24300, OGLUM02G02840, OGLUM05G22410, OGLUM02G22590, OGLUM10G19770, OGLUM06G27810, OGLUM01G24970, OGLUM03G33270, OGLUM02G37960, OGLUM07G15530,
OGLUM04G14420, OGLUM01G47480, OGLUM10G08310, EPlOGLuG00000001419, OGLUM06G20320, OGLUM05G11830, OGLUM01G45250, OGLUM08G10310, OGLUM07G17940, OGLUM03G01890, OGLUM03G26060, OGLUM11G18840, EPlOGLuG00000000116, EPlOGLuG00000002015, OGLUM07G08490, OGLUM03G21250, OGLUM10G17820, EPlOGLuG00000000819, OGLUM07G12780, OGLUM07G19820, OGLUM02G34930, OGLUM09G09420, OGLUM01G07190, OGLUM02G02100, OGLUM06G00670,
OGLUM04G16680, OGLUM06G24680, OGLUM05G04830, OGLUM09G14550, OGLUM07G11980, OGLUM05G22360, OGLUM01G40790, EPlOGLuG00000001398, OGLUM05G06400, OGLUM01G03330, OGLUM09G06070, OGLUM04G16910, EPlOGLuG00000003153, OGLUM08G00110, OGLUM01G26020, OGLUM01G08610, OGLUM01G31890, OGLUM02G38300, EPlOGLuG00000002323, OGLUM01G04450, OGLUM06G03570, OGLUM02G19260, OGLUM10G00300, OGLUM03G20920, OGLUM04G14070,
OGLUM05G19190, OGLUM08G25180, OGLUM03G24040, EPlOGLuG00000001883, OGLUM02G33440, OGLUM01G02990, EPlOGLuG00000001438, OGLUM08G22770, OGLUM01G46570, OGLUM11G12690, OGLUM06G15600, OGLUM01G36360, OGLUM07G09880, EPlOGLuG00000001813, OGLUM06G00140, OGLUM06G09190, OGLUM07G09160, OGLUM03G04380, OGLUM01G49410, OGLUM06G18920, OGLUM03G19950, OGLUM02G20440, EPlOGLuG00000001402, OGLUM05G28590, OGLUM02G17320,
OGLUM12G18250, EPlOGLuG00000002444, OGLUM07G17910, OGLUM07G20880, OGLUM08G00520, OGLUM12G08910, OGLUM06G18810, OGLUM01G10520, EPlOGLuG00000002148, EPlOGLuG00000002668, OGLUM01G12990, OGLUM03G05270, EPlOGLuG00000002064, OGLUM02G37620, OGLUM11G10130, OGLUM12G03660, OGLUM11G01770, OGLUM06G03360, EPlOGLuG00000003136, OGLUM11G01250, OGLUM11G07640, OGLUM11G04810, OGLUM03G12920, OGLUM12G18560, OGLUM01G24550,
OGLUM11G08010, OGLUM04G07670, OGLUM03G07790, OGLUM03G19620, OGLUM07G13830, EPlOGLuG00000001683, EPlOGLuG00000001670, OGLUM02G07310, OGLUM02G07480, OGLUM03G40340, OGLUM05G12180, OGLUM09G18750, OGLUM11G21060, OGLUM09G05610, OGLUM01G14870, OGLUM04G14250, OGLUM04G25890, OGLUM04G24560, OGLUM07G21870, OGLUM04G07170, OGLUM05G03230, EPlOGLuG00000001444, OGLUM04G26290, OGLUM06G02880, EPlOGLuG00000001366,
OGLUM12G20750, OGLUM04G25850, EPlOGLuG00000001752, OGLUM01G19060, OGLUM03G26510, OGLUM06G28360, OGLUM02G27100, EPlOGLuG00000001399, OGLUM01G24800, OGLUM07G18810, OGLUM08G07390, OGLUM02G29460, OGLUM01G18210, OGLUM02G03530, OGLUM02G00790, EPlOGLuG00000000229, OGLUM10G18480, OGLUM04G24830, OGLUM02G21450, OGLUM11G13210, EPlOGLuG00000002458, OGLUM09G01160, OGLUM11G19500, OGLUM09G12580, OGLUM04G07890,
OGLUM01G07680, OGLUM11G12440, OGLUM11G07860, OGLUM08G12020, OGLUM12G15010, EPlOGLuG00000001365, OGLUM05G08310, OGLUM11G18870, EPlOGLuG00000000380, OGLUM06G02430, OGLUM05G00490, OGLUM12G16190, OGLUM03G21510, OGLUM01G49550, EPlOGLuG00000001387, OGLUM09G07650, OGLUM06G04500, OGLUM03G03840, OGLUM02G29170, OGLUM11G17710, OGLUM12G20220, OGLUM06G14460, OGLUM05G01880, OGLUM08G08320, OGLUM04G23330,
OGLUM04G13760, OGLUM10G03830, OGLUM07G01610, OGLUM06G17060, EPlOGLuG00000001426, EPlOGLuG00000001367, OGLUM01G41180, OGLUM07G27040, OGLUM05G06570, OGLUM04G19780, OGLUM07G01290, OGLUM06G26580, OGLUM10G06180, OGLUM04G03730, OGLUM01G02680, EPlOGLuG00000002310, EPlOGLuG00000001394, OGLUM03G10200, OGLUM03G37940, OGLUM01G33410, EPlOGLuG00000000885, OGLUM02G16520, OGLUM01G27950, OGLUM03G19750, OGLUM03G18420,
OGLUM09G02000, EPlOGLuG00000002286, OGLUM07G01550, OGLUM06G13250, OGLUM04G20980, OGLUM11G02910, OGLUM09G20600, OGLUM09G07910, OGLUM11G15530, OGLUM03G17500, OGLUM11G10950, OGLUM12G08490, OGLUM09G07380, OGLUM08G13570, OGLUM06G02300, OGLUM10G18070, OGLUM06G05450, OGLUM12G13680, OGLUM08G16940, OGLUM02G37870, OGLUM04G10680, OGLUM03G21920, OGLUM01G26520, OGLUM06G24400, EPlOGLuG00000000397,
OGLUM10G12730, OGLUM09G16790, OGLUM01G04950, EPlOGLuG00000001796, OGLUM03G07350, OGLUM01G25210, OGLUM01G15600, EPlOGLuG00000001719, OGLUM01G12920, OGLUM05G07500, OGLUM05G25110, OGLUM06G17400, OGLUM04G14800, OGLUM07G17220, EPlOGLuG00000001424, OGLUM01G32060, OGLUM07G20920, OGLUM05G10270, OGLUM05G02760, OGLUM04G29200, OGLUM06G23740, OGLUM02G09790, EPlOGLuG00000001449, OGLUM02G32360, OGLUM10G07890,
OGLUM01G46560, OGLUM07G19810, OGLUM03G20760, OGLUM03G40980, EPlOGLuG00000003211, OGLUM12G08890, OGLUM05G07090, EPlOGLuG00000001423, OGLUM01G01820, OGLUM04G21230, OGLUM01G03070, EPlOGLuG00000001381, OGLUM01G17080, OGLUM05G25100, OGLUM06G23500, EPlOGLuG00000001369, OGLUM07G18230, OGLUM01G06930, OGLUM08G04760, OGLUM12G02250, OGLUM12G13350, OGLUM11G17250, OGLUM04G10020, OGLUM02G02300, OGLUM01G04440,
OGLUM02G23550, OGLUM11G04430, EPlOGLuG00000001336, OGLUM02G04190, OGLUM07G17840, OGLUM01G15000, OGLUM02G35910, OGLUM02G11130, OGLUM02G04660, EPlOGLuG00000002102, OGLUM01G24580, OGLUM06G27570, OGLUM03G37040, OGLUM08G14500, OGLUM01G35650, OGLUM07G11500, EPlOGLuG00000001459, EPlOGLuG00000003379, OGLUM11G11940, OGLUM01G44810, OGLUM09G08970, OGLUM06G05150, OGLUM09G03000, OGLUM10G05130, OGLUM01G48780,
OGLUM09G15370, OGLUM06G04630, OGLUM12G00960, OGLUM02G12100, OGLUM01G35820, EPlOGLuG00000003184, OGLUM12G01900, OGLUM01G36430, OGLUM08G21770, OGLUM01G36510, OGLUM12G09880, EPlOGLuG00000001821, OGLUM05G10210, EPlOGLuG00000003196, OGLUM10G04010, OGLUM08G12530, EPlOGLuG00000001390, OGLUM11G00100, OGLUM08G16230, OGLUM08G15720, OGLUM07G13030, OGLUM01G47150, OGLUM02G18810, OGLUM02G06420, OGLUM01G10690,
OGLUM11G18450, EPlOGLuG00000001976, OGLUM05G00810, OGLUM01G41720, OGLUM10G02600, OGLUM02G33170, OGLUM12G14550, OGLUM02G00270, OGLUM03G35780, EPlOGLuG00000001990, OGLUM08G23240, EPlOGLuG00000002918, OGLUM02G01460, EPlOGLuG00000000114, OGLUM08G12700, OGLUM01G46480, OGLUM12G20910, OGLUM11G02950, OGLUM08G13850, EPlOGLuG00000001257, OGLUM01G25780, OGLUM07G01200, EPlOGLuG00000001389, OGLUM04G28240, EPlOGLuG00000002285,
OGLUM02G11150, OGLUM09G02960, OGLUM02G33830, OGLUM07G07060, OGLUM04G22060, OGLUM03G14040, OGLUM09G00200, OGLUM08G01350, OGLUM01G16880, OGLUM04G06040, OGLUM10G01900, OGLUM10G18050, EPlOGLuG00000000826, OGLUM01G04500, OGLUM02G25300, OGLUM11G14920, OGLUM04G14280, OGLUM05G29050, OGLUM12G17000, OGLUM08G20670, OGLUM09G16810, OGLUM06G27750, OGLUM11G12840, OGLUM01G17700, OGLUM11G00240,
OGLUM06G18040, OGLUM10G08570, OGLUM01G39730, OGLUM05G26030, OGLUM09G06140, OGLUM01G29950, EPlOGLuG00000001059, OGLUM07G09430, OGLUM11G10920, OGLUM08G01170, OGLUM01G15070, OGLUM08G11200, OGLUM02G13880, OGLUM06G25410, OGLUM10G16350, OGLUM02G01800, OGLUM03G35110, OGLUM04G12940, OGLUM02G13240, OGLUM03G26760, OGLUM02G25810, OGLUM07G24050, OGLUM07G16010, OGLUM01G38020, OGLUM08G01300,
OGLUM01G29510, OGLUM10G04950, OGLUM06G07540, OGLUM01G02110, OGLUM08G00780, OGLUM11G16360, EPlOGLuG00000001760, OGLUM02G12210, EPlOGLuG00000001942, OGLUM04G20580, OGLUM05G11660, OGLUM06G25850, EPlOGLuG00000001132, OGLUM01G13180, OGLUM12G16870, OGLUM01G43300, OGLUM01G24220, OGLUM03G30440, OGLUM07G07520, OGLUM09G16420, OGLUM03G30780, OGLUM04G21910, OGLUM04G25540, OGLUM04G10350, OGLUM06G02370,
OGLUM02G00220, OGLUM05G26640, OGLUM04G09550, OGLUM01G05370, OGLUM01G39670, OGLUM06G04480, OGLUM03G40760, OGLUM07G08080, OGLUM05G09990, OGLUM02G11810, OGLUM09G13930, OGLUM03G06210, OGLUM06G16500, OGLUM02G11230, OGLUM01G00570, OGLUM11G13150, OGLUM04G20780, OGLUM06G01410, OGLUM04G11050, EPlOGLuG00000003450, OGLUM05G00420, OGLUM02G00190, OGLUM07G13440, OGLUM01G03410, OGLUM03G23820,
OGLUM09G06480, OGLUM07G01360, OGLUM12G16170, OGLUM11G22260, EPlOGLuG00000002077, EPlOGLuG00000000126, OGLUM05G18950, OGLUM11G00750, OGLUM08G13790, OGLUM03G13480, OGLUM04G29950, OGLUM02G07790, OGLUM04G03600, EPlOGLuG00000001720, OGLUM08G17460, OGLUM09G20940, OGLUM05G16900, OGLUM12G19390, OGLUM09G04140, OGLUM07G16360, OGLUM03G16440, OGLUM09G08800, OGLUM01G29220, OGLUM04G07430, OGLUM11G21940,
EPlOGLuG00000002344, OGLUM01G05450, OGLUM08G01770, OGLUM11G21260, OGLUM02G27880, EPlOGLuG00000002742, OGLUM07G24280, OGLUM07G07850, OGLUM01G17210, OGLUM04G10340, OGLUM03G22830, OGLUM02G22710, OGLUM07G20810, OGLUM03G18630, OGLUM11G12900, OGLUM03G11090, OGLUM05G13140, OGLUM03G38830, OGLUM12G15590, OGLUM09G17240, OGLUM01G19520, OGLUM12G14890, OGLUM01G19080, OGLUM02G33820, EPlOGLuG00000000177,
OGLUM03G10990, OGLUM09G04480, OGLUM10G15360, OGLUM07G22840, EPlOGLuG00000003565, OGLUM12G18490, EPlOGLuG00000000420, OGLUM02G26750, EPlOGLuG00000000822, OGLUM07G06070, OGLUM05G07030, OGLUM05G06190, OGLUM06G11670, OGLUM09G07900, OGLUM06G03310, OGLUM06G11860, OGLUM02G04060, OGLUM02G28220, OGLUM08G07860, OGLUM03G23840, OGLUM08G02110, OGLUM11G01910, OGLUM09G16780, OGLUM06G29000, OGLUM07G22260,
OGLUM07G14530, OGLUM01G17670, OGLUM05G26560, OGLUM03G24610, OGLUM07G05060, OGLUM03G33580, OGLUM02G21390, OGLUM09G20930, OGLUM01G19210, EPlOGLuG00000001673, OGLUM11G03660, OGLUM04G13570, OGLUM06G18770, OGLUM09G01740, OGLUM07G14870, OGLUM12G06670, OGLUM08G14130, OGLUM01G11780, OGLUM04G16900, OGLUM10G12170, OGLUM03G20880, OGLUM02G36490, OGLUM10G10040, OGLUM08G12480, EPlOGLuG00000003423,
OGLUM01G40530, OGLUM03G37720, OGLUM04G18030, OGLUM03G34060, OGLUM06G05740, OGLUM06G22330, OGLUM05G21350, OGLUM03G09110, OGLUM08G23660, OGLUM07G07300, OGLUM01G36450, OGLUM07G00430, EPlOGLuG00000001606, OGLUM07G08390, OGLUM09G14490, OGLUM01G04460, EPlOGLuG00000002797, OGLUM12G21730, EPlOGLuG00000001651, OGLUM02G17530, OGLUM01G24930, OGLUM08G22360, OGLUM06G01210, OGLUM07G02090, OGLUM03G28850,
OGLUM08G02030, OGLUM06G20410, OGLUM04G20320, EPlOGLuG00000001469, EPlOGLuG00000001415, OGLUM02G03550, OGLUM01G03560, OGLUM02G32350, OGLUM08G21200, OGLUM10G03580, OGLUM11G07580, OGLUM04G29360, OGLUM04G23910, OGLUM04G30700, OGLUM03G28610, OGLUM05G13730, OGLUM02G13800, OGLUM07G22980, EPlOGLuG00000001141, OGLUM02G05510, OGLUM12G00820, OGLUM12G16760, OGLUM08G02980, OGLUM06G09540, OGLUM04G01800,
OGLUM08G17820, OGLUM06G25470, OGLUM01G40720, OGLUM10G08010, EPlOGLuG00000001669, OGLUM04G00890, EPlOGLuG00000001427, OGLUM05G01540, EPlOGLuG00000002498, OGLUM06G05490, OGLUM08G08920, OGLUM08G20200, OGLUM02G26220, OGLUM02G12790, OGLUM07G07800, OGLUM03G00210, OGLUM07G21430, OGLUM12G03870, OGLUM01G19500, OGLUM07G16620, OGLUM04G02320, OGLUM05G00670, EPlOGLuG00000001454, EPlOGLuG00000001667, OGLUM03G29350,
EPlOGLuG00000001535, OGLUM04G09560, OGLUM01G16680, OGLUM04G13860, OGLUM02G15030, OGLUM02G09640, OGLUM11G15980, OGLUM05G00410, OGLUM03G28570, OGLUM05G05070, OGLUM01G17730, OGLUM12G03290, OGLUM03G00040, OGLUM05G07590, EPlOGLuG00000000183, OGLUM06G29170, OGLUM11G08110, OGLUM07G15640, OGLUM10G02590, OGLUM01G45290, OGLUM06G13790, EPlOGLuG00000001861, OGLUM03G20280, OGLUM08G02100, EPlOGLuG00000001575,
OGLUM11G14640, OGLUM03G16680, EPlOGLuG00000000887, EPlOGLuG00000000293, OGLUM04G08050, OGLUM06G05920, OGLUM10G06930, OGLUM01G19050, OGLUM08G07140, OGLUM03G16370, OGLUM07G17800, OGLUM01G04180, OGLUM08G03470, OGLUM04G14920, OGLUM01G01580, EPlOGLuG00000003239, EPlOGLuG00000000830, OGLUM06G04490, OGLUM07G03710, OGLUM03G08700, OGLUM03G37380, OGLUM10G13420, OGLUM02G10070, OGLUM04G01060, OGLUM01G09410,
OGLUM01G46070, OGLUM05G00540, OGLUM02G18740, EPlOGLuG00000001030, EPlOGLuG00000001425, OGLUM10G03340, OGLUM05G10550, OGLUM07G06970, OGLUM02G32810, EPlOGLuG00000001479, OGLUM06G27890, OGLUM03G24080, OGLUM01G34340, OGLUM11G03310, OGLUM10G09050, OGLUM04G00730, OGLUM06G28710, OGLUM02G08400, OGLUM04G15020, OGLUM01G39380, EPlOGLuG00000001951, OGLUM11G00830, OGLUM04G21080, EPlOGLuG00000003498, OGLUM03G32200,
OGLUM01G04560, EPlOGLuG00000003564, OGLUM01G19940, OGLUM05G12880, OGLUM01G08420, OGLUM12G12520, OGLUM01G08260, EPlOGLuG00000001954, EPlOGLuG00000001536, OGLUM02G37140, OGLUM08G21120, OGLUM07G03820, OGLUM10G19200, OGLUM03G07990, OGLUM09G15800, OGLUM10G00610, OGLUM02G22940, OGLUM08G24060, OGLUM04G00500, OGLUM10G11340, OGLUM01G46140, OGLUM07G18940, OGLUM05G10970, OGLUM06G20400, EPlOGLuG00000002046,
EPlOGLuG00000001370, EPlOGLuG00000001307, OGLUM04G27750, OGLUM03G28290, OGLUM04G05400, OGLUM11G19420, EPlOGLuG00000001556, OGLUM08G16690, EPlOGLuG00000003079, OGLUM03G32060, OGLUM09G10860, OGLUM06G02850, OGLUM02G33840, OGLUM04G10600, OGLUM02G23600, OGLUM06G02720, EPlOGLuG00000001445, OGLUM03G11840, OGLUM08G23940, OGLUM12G21270, OGLUM08G09310, OGLUM08G14510, OGLUM07G09010, OGLUM03G32640, EPlOGLuG00000000425,
OGLUM06G08470, OGLUM03G10530, OGLUM12G08550, OGLUM05G02480, OGLUM03G37360, OGLUM02G18640, OGLUM08G04280, OGLUM06G21800, OGLUM12G01890, OGLUM01G11230, OGLUM11G07550, EPlOGLuG00000001728, OGLUM08G09250, OGLUM02G38310, OGLUM04G24520, EPlOGLuG00000001364, EPlOGLuG00000001373, OGLUM03G34850, OGLUM08G10410, EPlOGLuG00000001688, EPlOGLuG00000001360, OGLUM09G11200, OGLUM10G15510, EPlOGLuG00000001622, OGLUM01G27660,
EPlOGLuG00000001418, OGLUM06G23010, EPlOGLuG00000000746, EPlOGLuG00000002467, OGLUM07G04860, OGLUM07G13280, OGLUM02G14810, OGLUM07G15570, OGLUM04G22150, OGLUM03G33770, OGLUM01G24310, OGLUM07G23490, OGLUM08G23030, EPlOGLuG00000002171, OGLUM03G24600, OGLUM01G00660, OGLUM02G39330, EPlOGLuG00000002943, OGLUM11G06690, OGLUM06G00250, EPlOGLuG00000002055, OGLUM05G08650, OGLUM01G20250, OGLUM07G24810, OGLUM04G15300,
OGLUM01G26510, OGLUM01G15360, OGLUM02G03830, OGLUM08G24730, OGLUM08G15270, EPlOGLuG00000002541, OGLUM06G15910, OGLUM02G19800, OGLUM09G09890, OGLUM11G17810, EPlOGLuG00000000974, OGLUM01G02010, OGLUM02G18090, OGLUM08G06150, OGLUM01G36840, OGLUM09G12740, OGLUM09G20260, OGLUM04G01930, OGLUM10G06110, OGLUM08G11850, OGLUM01G42120, OGLUM01G19320, EPlOGLuG00000001798, OGLUM08G14250, EPlOGLuG00000001865,
OGLUM09G03050, EPlOGLuG00000001383, OGLUM11G08270, OGLUM03G08160, EPlOGLuG00000001828, OGLUM11G16680, OGLUM03G16610, OGLUM05G23690, OGLUM02G25620, OGLUM03G24810, OGLUM05G28950, OGLUM01G48580, OGLUM05G23420, OGLUM01G01690, OGLUM07G01700, OGLUM01G35170, OGLUM06G03730, OGLUM02G19870, OGLUM12G06930, OGLUM03G34070, OGLUM08G16770, OGLUM05G07510, OGLUM11G05640, OGLUM02G20760, OGLUM01G16850,
EPlOGLuG00000001401, OGLUM02G12880, EPlOGLuG00000001868, OGLUM06G19900, OGLUM05G13220, EPlOGLuG00000001891, OGLUM08G15660, OGLUM04G03770, EPlOGLuG00000001900, OGLUM02G34190, OGLUM05G02010, EPlOGLuG00000000238, OGLUM06G02890, OGLUM12G11180, OGLUM03G38040, OGLUM07G22200, OGLUM03G16460, OGLUM10G19820, OGLUM12G20860, OGLUM01G48570, OGLUM12G18070, OGLUM03G19860, OGLUM02G07430, OGLUM09G09690, OGLUM02G10230,
OGLUM05G07730, OGLUM06G07750, OGLUM07G24620
